RANKL signalling
Organism: Danio rerio
Source: CellChatDB

Ligand -> receptor pairs (+ joins subunits):
- tnfsf11 -> cd40 (secreted signaling; KEGG: mmu04060)
- tnfsf11 -> tnfrsfa (secreted signaling; KEGG: mmu04060)
- tnfsf11 -> tnfrsf11a (secreted signaling; KEGG: mmu04060)
- tnfsf11 -> hdr (secreted signaling; KEGG: mmu04060)
- tnfsf11 -> tnfrsf1b (secreted signaling; KEGG: mmu04060)

Ligand-side genes: tnfsf11
Receptor genes: cd40; hdr; tnfrsf11a; tnfrsf1b; tnfrsfa